Ethanolamine degradation in Acinetobacter haemolyticus CIP 64.3 = MTCC 9819

Class: Amine and polyamine degradation. Proteins placed by automatic annotation (unreviewed entries).

Member: ethanolamine ammonia-lyase (EC 4.3.1.7). Genes: eutB (F927_02106, N9F4G9), eutC (F927_02105, N9F5C6)
  ethanolamine = acetaldehyde + NH4(+) [RHEA:15313]
